spermidine biosynthesis I

Organism: Cannabis sativa Purple Kush
Source: Csativa_pkCyc enzyme list, placed on PMN pathways by enzyme name (computationally predicted pathway/genome database)

Reactions in order:
1. S-adenosyl-L-methionine + H+ => S-adenosyl 3-(methylsulfanyl)propylamine + CO2 (EC 4.1.1.50; SAMDECARB-RXN)
   enzyme: S-adenosylmethionine decarboxylase, encoded by PK21293.1, PK18140.1, PK00987.1
2. putrescine + S-adenosyl 3-(methylsulfanyl)propylamine => H+ + spermidine + S-methyl-5'-thioadenosine (EC 2.5.1.16; SPERMIDINESYN-RXN)
   enzyme: spermidine synthase, encoded by PK20073.1, PK06179.1, PK25205.1, PK22062.1, PK19407.1

Genes (8): PK21293.1, PK18140.1, PK00987.1, PK20073.1, PK06179.1, PK25205.1, PK22062.1, PK19407.1

Identifier: BSUBPOLYAMSYN-PWY
Synonyms: arginine degradation to spermidine; spermidine biosynthesis
Pathway class: Spermidine Biosynthesis
Part of: L-methionine salvage cycle I (bacteria and plants); superpathway of polyamine biosynthesis II; superpathway of polyamine biosynthesis
Linked pathways: putrescine -> putrescine biosynthesis I -> putrescine biosynthesis III; S-adenosyl-L-methionine -> S-adenosyl-L-methionine biosynthesis
Evidence in the reference record: experimental

Summary (from the reference record of this pathway):
General Information: The polyamines (the most common of which are putrescine, spermidine and spermine) are a group of positively charged organic polycations that are involved in many biological processes, including binding to nucleic acids, stabilizing membranes, and stimulating several enzymes. In plants, polyamines have been involved in senescence and morphogenesis [PMID 11537482]. Their specific molecular functions in vivo are however not yet fully understood. putrescine and spermidine are found in all life forms, and spermine is found mostly in eukaryotes. spermidine is formed by the addition of a propylamine moiety to putrescine, catalyzed by an aminopropyltransferase termed spermidine synthase. The propylamine group is transferred from S-adenosyl 3-(methylthio)propylamine, which is produced by the action of the pyruvoyl-containing enzyme adenosylmethionine decarboxylase. The other product of the aminopropyltransferase reaction is S-methyl-5'-thioadenosine (MTA), which is recycled back to L-methionine.
